Insulin signaling pathway - Python bivittatus (Burmese python)
KEGG pathway pbi04910
Organism: Python bivittatus (Burmese python) (Eukaryotes > Animals > Reptiles > Squamata)
Genes are placed on KEGG's reference pathway by orthology. The organism may not use every step.
Class: Organismal Systems > Endocrine system

Insulin binding to its receptor results in the tyrosine phosphorylation of insulin receptor substrates (IRS) by the insulin receptor tyrosine kinase (INSR). This allows association of IRSs with the regulatory subunit of phosphoinositide 3-kinase (PI3K). PI3K activates 3-phosphoinositide-dependent protein kinase 1 (PDK1), which activates Akt, a serine kinase. Akt in turn deactivates glycogen synthase kinase 3 (GSK-3), leading to activation of glycogen synthase (GYS) and thus glycogen synthesis. Activation of Akt also results in the translocation of GLUT4 vesicles from their intracellular pool to the plasma membrane, where they allow uptake of glucose into the cell. Akt also leads to mTOR-mediated activation of protein synthesis by eIF4 and p70S6K. The translocation of GLUT4 protein is also elicited through the CAP/Cbl/TC10 pathway, once Cbl is phosphorylated by INSR. Other signal transduction proteins interact with IRS including GRB2. GRB2 is part of the cascade including SOS, RAS, RAF and MEK that leads to activation of mitogen-activated protein kinase (MAPK) and mitogenic responses in the form of gene transcription. SHC is another substrate of INSR. When tyrosine phosphorylated, SHC associates with GRB2 and can thus activate the RAS/MAPK pathway independently of IRS-1.

Interactions and regulation (reference wiring, genes placed by orthology):
  SH2B2 activates and inhibits CBL/CBLB.
  SORBS1 binds FLOT1/FLOT2.
  RAPGEF1 binds CBL/CBLB.
  RAPGEF1 activates RHOQ.
  CRKL/103061256 [CRK] activates RHOQ.
  EXOC7 binds RHOQ.
  EXOC7 acts indirectly on SLC2A4.
  SLC2A4 is linked to D-Glucose (relation type not given).
  TRIP10 binds RHOQ.
  TRIP10 acts indirectly on SLC2A4.
  PTPN1 inhibits IRS1 group (IRS1, IRS4, IRS2, 103048511 [IRS1]) by dephosphorylation.
  IRS1 group activates GRB2 and PIK3CB group (PIK3CB, PIK3CA, PIK3CD, PIK3R2, PIK3R1, PIK3R3, 103063682 [PIK3CA_B_D]).
  PIK3CB group activates PRKCZ/PRKCI, PDPK1 and the complex of RPTOR + MTOR via Phosphatidylinositol-3,4,5-trisphosphate.
  PRKCZ/PRKCI indirectly activates SLC2A4.
  PRKCZ/PRKCI acts indirectly on SREBF1.
  SREBF1 indirectly activates ACACB, FASN, PKLR and HK3 group (HK3, HK1, HKDC1, GCK, 103049442 [HK]).
  PDPK1 activates AKT1/AKT3/AKT2 and RPS6KB2/RPS6KB1 by phosphorylation.
  PDPK1 activates PRKCZ/PRKCI by phosphorylation.
  AKT1/AKT3/AKT2 activates PDE3B and the complex of RPTOR + MTOR by phosphorylation.
  AKT1/AKT3/AKT2 inhibits FOXO1, GSK3B, BAD and TSC2 by phosphorylation.
  AKT1/AKT3/AKT2 acts indirectly on PPP1CA group (PPP1CA, PPP1CB, PPP1CC, PPP1R3C, PPP1R3A, PPP1R3B, PPP1R3D, PPP1R3E, PPP1R3F) and SLC2A4.
  GSK3B inhibits GYS1/GYS2 by phosphorylation.
  GYS1/GYS2 activates Starch.
  FOXO1 dissociates from PPARGC1A.
  FOXO1 induces expression of G6PC3/103052901 [G6PC]/103053122 [G6PC], 103055548 [FBP]/103055770 [FBP] and PCK1/PCK2.
  PPP1CA group inhibits PHKG1 group (PHKG1, PHKG2, CALM3, CALM2, CALM1, CALML6, CALML4, 103064488 [CALM]) by dephosphorylation.
  PPP1CA group activates GYS1/GYS2 by dephosphorylation.
  PHKG1 group activates PYGM/PYGL/PYGB by phosphorylation.
  PYGM/PYGL/PYGB inhibits Starch.
  PDE3B inhibits 3',5'-Cyclic AMP.
  3',5'-Cyclic AMP activates PRKACA group (PRKACA, PRKACB, PRKAR1A, PRKAR2B, PRKAR1B, PRKAR2A).
  PRKACA group activates LIPE by phosphorylation.
  The complex of RPTOR + MTOR activates RPS6KB2/RPS6KB1 by phosphorylation.
  The complex of RPTOR + MTOR inhibits EIF4EBP1 by phosphorylation.
  EIF4EBP1 inhibits EIF4E/EIF4E2/EIF4E1B.
  RPS6KB2/RPS6KB1 activates RPS6.
  GRB2 activates SOS1/SOS2.
  SOS1/SOS2 activates HRAS group (HRAS, KRAS, NRAS, 103056809 [KRAS]).
  HRAS group activates BRAF/RAF1/ARAF.
  BRAF/RAF1/ARAF activates MAP2K1/MAP2K2 by phosphorylation.
  MAP2K1/MAP2K2 activates MAPK1/MAPK3 by phosphorylation.
  MAPK1/MAPK3 activates MKNK2/MKNK1 and ELK1 by phosphorylation.
  MKNK2/MKNK1 activates EIF4E/EIF4E2/EIF4E1B by phosphorylation.
  INPPL1 inhibits Phosphatidylinositol-3,4,5-trisphosphate.
  INPP5A inhibits Phosphatidylinositol-3,4,5-trisphosphate.
  PRKAA2 group (PRKAA2, PRKAA1, PRKAB1, PRKAB2, PRKAG3, PRKAG1, PRKAG2) inhibits ACACB by phosphorylation.
  MAPK9/MAPK10/103060996 [JNK] inhibits IRS1 group by phosphorylation.
  IKBKB inhibits IRS1 group by phosphorylation.
  PTPRF inhibits IRS1 group by dephosphorylation.
  PTPRF acts indirectly on SHC1 group (SHC1, SHC2, SHC3, SHC4).
  SHC1 group activates GRB2.
  The complex of TSC2 + TSC1 inhibits RHEB.
  RHEB activates the complex of RPTOR + MTOR.

Genes:
  INS (103061255): insulin [K04526]
  IRS1 (103055013): insulin receptor substrate 1 [K16172]
  103048511: insulin receptor substrate 1-like [K16172]
  IRS4 (103052062): insulin receptor substrate 2-A-like [K07187]
  IRS2 (103051591): insulin receptor substrate 2 [K07187]
  PIK3R2 (103055280): phosphatidylinositol 3-kinase regulatory subunit beta [K02649]
  PIK3R1 (103065975): phosphatidylinositol 3-kinase regulatory subunit alpha isoform X1 [K02649]
  PIK3R3 (103065132): phosphoinositide-3-kinase regulatory subunit alpha/beta/delta [K02649]
  PIK3CB (103049546): phosphatidylinositol 4,5-bisphosphate 3-kinase catalytic subunit beta isoform [K00922; EC 2.7.1.153]
  PIK3CA (103050043): phosphatidylinositol 4,5-bisphosphate 3-kinase catalytic subunit alpha isoform [K00922; EC 2.7.1.153]
  103063682: phosphatidylinositol 4,5-bisphosphate 3-kinase catalytic subunit alpha isoform-like isoform X1 [K00922; EC 2.7.1.153]
  PIK3CD (103061550): phosphatidylinositol 4,5-bisphosphate 3-kinase catalytic subunit delta isoform [K00922; EC 2.7.1.153]
  PDPK1 (103067411): 3-phosphoinositide-dependent protein kinase 1 [K06276; EC 2.7.11.1]
  AKT1 (103061866): RAC-alpha serine/threonine-protein kinase [K04456; EC 2.7.11.1]
  AKT3 (103058510): RAC-gamma serine/threonine-protein kinase isoform X1 [K04456; EC 2.7.11.1]
  AKT2 (103055559): RAC-beta serine/threonine-protein kinase [K04456; EC 2.7.11.1]
  GSK3B (103066659): glycogen synthase kinase-3 beta isoform X1 [K03083; EC 2.7.11.26]
  GYS1 (103048016): glycogen [starch] synthase, muscle [K00693; EC 2.4.1.11]
  GYS2 (103058373): glycogen [starch] synthase, liver [K00693; EC 2.4.1.11]
  PPP1CA (103057409): serine/threonine-protein phosphatase PP1-alpha catalytic subunit [K06269; EC 3.1.3.16]
  PPP1CB (103062218): serine/threonine-protein phosphatase PP1-beta catalytic subunit [K06269; EC 3.1.3.16]
  PPP1CC (103056218): serine/threonine-protein phosphatase PP1-gamma catalytic subunit [K06269; EC 3.1.3.16]
  PPP1R3C (103051960): protein phosphatase 1 regulatory subunit 3C [K07189]
  PPP1R3A (103064295): protein phosphatase 1 regulatory subunit 3A [K07189]
  PPP1R3B (103056012): protein phosphatase 1 regulatory subunit 3B isoform X2 [K07189]
  PPP1R3D (103056428): protein phosphatase 1 regulatory subunit 3D [K07189]
  PPP1R3E (103061776): protein phosphatase 1 regulatory subunit 3E [K07189]
  PPP1R3F (103053206): protein phosphatase 1 regulatory subunit 3F-like [K17453]
  PPP1R3F (107326090): protein phosphatase 1 regulatory subunit 3F [K17453]
  PHKG1 (103065315): phosphorylase b kinase gamma catalytic chain, skeletal muscle/heart isoform [K00871; EC 2.7.11.19]
  PHKG2 (103061914): phosphorylase b kinase gamma catalytic chain, liver/testis isoform [K00871; EC 2.7.11.19]
  CALM3 (103052604): calmodulin-3 [K02183]
  CALM2 (103058946): calmodulin-2 isoform X2 [K02183]
  103064488: calmodulin-like [K02183]
  CALM1 (103050754): calmodulin-like [K02183]
  CALML6 (103059161): calmodulin-like protein 6 [K02183]
  CALML4 (103059687): calmodulin-like protein 4 [K02183]
  PYGM (103066309): glycogen phosphorylase, muscle form isoform X1 [K00688; EC 2.4.1.1]
  PYGL (103053239): glycogen phosphorylase, liver form [K00688; EC 2.4.1.1]
  PYGB (103048179): glycogen phosphorylase, brain form isoform X1 [K00688; EC 2.4.1.1]
  PDE3B (103054757): cGMP-inhibited 3',5'-cyclic phosphodiesterase B-like isoform X2 [K13296; EC 3.1.4.17]
  PRKACA (103052934): cAMP-dependent protein kinase catalytic subunit alpha isoform X2 [K04345; EC 2.7.11.11]
  PRKACB (103058343): cAMP-dependent protein kinase catalytic subunit beta isoform X1 [K04345; EC 2.7.11.11]
  PRKAR1A (103057478): cAMP-dependent protein kinase type I-alpha regulatory subunit [K04739]
  PRKAR2B (103059885): cAMP-dependent protein kinase type II-beta regulatory subunit [K04739]
  PRKAR1B (103065797): cAMP-dependent protein kinase type I-beta regulatory subunit isoform X1 [K04739]
  PRKAR2A (103066479): cAMP-dependent protein kinase type II-alpha regulatory subunit [K04739]
  LIPE (103054092): hormone-sensitive lipase isoform X1 [K07188; EC 3.1.1.79]
  PRKCZ (103058747): protein kinase C zeta type isoform X1 [K18952; EC 2.7.11.13]
  PRKCI (103061522): protein kinase C iota type [K06069; EC 2.7.11.13]
  SLC2A4 (103064493): solute carrier family 2, facilitated glucose transporter member 4 [K07191]
  FLOT1 (103052801): flotillin-1 isoform X1 [K07192]
  FLOT2 (103059959): flotillin-2 isoform X1 [K07192]
  SH2B2 (103066811): SH2B adapter protein 2 isoform X2 [K07193]
  SORBS1 (103068148): sorbin and SH3 domain-containing protein 1 isoform X1 [K06086]
  CBL (103056422): E3 ubiquitin-protein ligase CBL [K04707; EC 2.3.2.27]
  CBLB (103059707): E3 ubiquitin-protein ligase CBL-B [K22517; EC 2.3.2.27]
  103061256: crk-like protein [K04438]
  CRKL (103066707): crk-like protein [K04438]
  RAPGEF1 (103062364): rap guanine nucleotide exchange factor 1 [K06277]
  RHOQ (103049835): rho-related GTP-binding protein RhoQ isoform X1 [K07194]
  EXOC7 (103048252): exocyst complex component 7 isoform X5 [K07195]
  TRIP10 (103057833): cdc42-interacting protein 4 isoform X1 [K07196]
  SREBF1 (103064964): LOW QUALITY PROTEIN: sterol regulatory element-binding protein 1 [K07197]
  ACACB (103057144): acetyl-CoA carboxylase 2 isoform X2 [K01946; EC 6.4.1.2, 6.3.4.14, 2.1.3.15]
  FASN (103062560): fatty acid synthase [K00665; EC 2.3.1.85]
  PKLR (103060723): pyruvate kinase PKLR isoform X3 [K12406; EC 2.7.1.40]
  HK3 (103050795): hexokinase-1 [K00844; EC 2.7.1.1]
  HK1 (103060616): hexokinase-1 [K00844; EC 2.7.1.1]
  HKDC1 (103061262): putative hexokinase HKDC1 [K00844; EC 2.7.1.1]
  103049442: hexokinase-2 [K00844; EC 2.7.1.1]
  GCK (103062255): glucokinase [K12407; EC 2.7.1.2]
  PRKAA2 (103064935): 5'-AMP-activated protein kinase catalytic subunit alpha-2 isoform X1 [K07198; EC 2.7.11.31]
  PRKAA1 (103057294): 5'-AMP-activated protein kinase catalytic subunit alpha-1 [K07198; EC 2.7.11.31]
  PRKAB1 (103056425): 5'-AMP-activated protein kinase subunit beta-1 [K07199]
  PRKAB2 (103053428): 5'-AMP-activated protein kinase subunit beta-2 [K07199]
  PRKAG3 (103053647): 5'-AMP-activated protein kinase subunit gamma-3 [K07200]
  PRKAG1 (103053289): 5'-AMP-activated protein kinase subunit gamma-1 isoform X2 [K07200]
  PRKAG2 (103062096): 5'-AMP-activated protein kinase subunit gamma-2 isoform X5 [K07200]
  FOXO1 (103062993): forkhead box protein O1 [K07201]
  PPARGC1A (103050560): peroxisome proliferator-activated receptor gamma coactivator 1-alpha [K07202]
  103052901: glucose-6-phosphatase-like [K01084; EC 3.1.3.9]
  103053122: glucose-6-phosphatase-like isoform X3 [K01084; EC 3.1.3.9]
  G6PC3 (103054586): glucose-6-phosphatase 3 [K01084; EC 3.1.3.9]
  103055548: fructose-1,6-bisphosphatase isozyme 2 [K03841; EC 3.1.3.11]
  103055770: fructose-1,6-bisphosphatase 1 [K03841; EC 3.1.3.11]
  PCK1 (103054887): phosphoenolpyruvate carboxykinase, cytosolic [GTP] [K01596; EC 4.1.1.32]
  PCK2 (103053001): phosphoenolpyruvate carboxykinase [GTP], mitochondrial [K01596; EC 4.1.1.32]
  MTOR (103053332): serine/threonine-protein kinase mTOR isoform X3 [K07203; EC 2.7.11.1]
  RPTOR (103048711): regulatory-associated protein of mTOR [K07204]
  RPS6KB2 (103056543): ribosomal protein S6 kinase beta-2 isoform X1 [K04688; EC 2.7.11.1]
  RPS6KB1 (103054324): ribosomal protein S6 kinase beta-1 isoform X2 [K04688; EC 2.7.11.1]
  RPS6 (103060134): 40S ribosomal protein S6 [K02991]
  EIF4EBP1 (103063177): eukaryotic translation initiation factor 4E-binding protein 1 [K07205]
  EIF4E (103065157): eukaryotic translation initiation factor 4E [K03259]
  EIF4E2 (103054966): eukaryotic translation initiation factor 4E type 2 isoform X4 [K03259]
  EIF4E1B (103051022): eukaryotic translation initiation factor 4E-like [K03259]
  TSC1 (103052506): hamartin [K07206]
  TSC2 (103048571): tuberin isoform X1 [K07207]
  RHEB (103051580): GTP-binding protein Rheb [K07208]
  BAD (103066611): bcl2-associated agonist of cell death [K02158]
  SHC1 (103049298): SHC-transforming protein 1 isoform X1 [K06279]
  SHC2 (103061599): LOW QUALITY PROTEIN: SHC-transforming protein 2 [K17447]
  SHC3 (103061531): SHC-transforming protein 3 [K17448]
  SHC4 (103055438): SHC-transforming protein 4 isoform X1 [K17449]
  GRB2 (103062398): growth factor receptor-bound protein 2 isoform X2 [K04364]
  SOS1 (103066310): son of sevenless homolog 1 [K03099]
  SOS2 (103059323): son of sevenless homolog 2 isoform X1 [K03099]
  HRAS (103065743): GTPase HRas [K02833]
  103056809: GTPase HRas-like [K07827]
  KRAS (103057417): GTPase KRas isoform X2 [K07827]
  NRAS (103066291): GTPase NRas [K07828]
  ARAF (103066155): serine/threonine-protein kinase A-Raf [K08845; EC 2.7.11.1]
  BRAF (103054585): serine/threonine-protein kinase B-raf isoform X1 [K04365; EC 2.7.11.1]
  RAF1 (103054563): RAF proto-oncogene serine/threonine-protein kinase isoform X1 [K04366; EC 2.7.11.1]
  MAP2K1 (103051071): dual specificity mitogen-activated protein kinase kinase 1 [K04368; EC 2.7.12.2]
  MAP2K2 (103067786): dual specificity mitogen-activated protein kinase kinase 2 isoform X1 [K04369; EC 2.7.12.2]
  MAPK1 (103052178): mitogen-activated protein kinase 1 [K04371; EC 2.7.11.24]
  MAPK3 (103059169): mitogen-activated protein kinase 1 [K04371; EC 2.7.11.24]
  MKNK2 (103057827): MAP kinase-interacting serine/threonine-protein kinase 2 [K04372; EC 2.7.11.1]
  MKNK1 (103053253): MAP kinase-interacting serine/threonine-protein kinase 1 isoform X3 [K04372; EC 2.7.11.1]
  ELK1 (103050918): ETS domain-containing protein Elk-1 [K04375]
  SOCS1 (103067787): suppressor of cytokine signaling 1 [K04694]
  SOCS2 (103051048): suppressor of cytokine signaling 2 [K04695]
  SOCS3 (103064119): suppressor of cytokine signaling 3 [K04696]
  103057222: suppressor of cytokine signaling 3-like [K04696]
  SOCS4 (103053679): suppressor of cytokine signaling 4 [K04697]
  PTPN1 (103067846): tyrosine-protein phosphatase non-receptor type 1 [K05696; EC 3.1.3.48]
  PTPRF (103049376): receptor-type tyrosine-protein phosphatase F isoform X1 [K05695; EC 3.1.3.48]
  MAPK9 (103059296): mitogen-activated protein kinase 9 isoform X1 [K04440; EC 2.7.11.24]
  MAPK10 (103049456): mitogen-activated protein kinase 10 isoform X1 [K04440; EC 2.7.11.24]
  103060996: mitogen-activated protein kinase 8 [K04440; EC 2.7.11.24]
  IKBKB (103052688): inhibitor of nuclear factor kappa-B kinase subunit beta [K07209; EC 2.7.11.10]
  INPPL1 (103051579): phosphatidylinositol 3,4,5-trisphosphate 5-phosphatase 2 isoform X1 [K15909; EC 3.1.3.86]
  INPP5A (103066208): type I inositol 1,4,5-trisphosphate 5-phosphatase [K01106; EC 3.1.3.56]

Compounds on the reference map, across all species:
D-Glucose; Starch; 3',5'-Cyclic AMP; Phosphatidylinositol-3,4,5-trisphosphate

Related pathways:
  Glycolysis / Gluconeogenesis; Fatty acid biosynthesis; Starch and sucrose metabolism; MAPK signaling pathway; Phosphatidylinositol signaling system; Apoptosis
